D-glucarate degradation in Duganella radicis

Class: Carbohydrate acid metabolism. Proteins placed by automatic annotation (unreviewed entries).

Sub-pathway: 2,5-dioxopentanoate from D-glucarate
Step 1 of 2: glucarate dehydratase (EC 4.2.1.40). Genes: gudD (GM676_08870, A0A6L6PF13)
  D-glucarate = 5-dehydro-4-deoxy-D-glucarate + H2O [RHEA:14573]
Step 2 of 2: 5-dehydro-4-deoxyglucarate dehydratase (EC 4.2.1.41). Genes: kdgD (GM676_07200, A0A6L6PE93)
  5-dehydro-4-deoxy-D-glucarate + H(+) = 2,5-dioxopentanoate + CO2 + H2O [RHEA:24608]
